Organism: Oryza sativa ssp. indica
Source: MapMan bin assignment (PLAZA 5.0)

Genes assigned to this bin (4):
OsR498G0204159700.01, OsR498G0204349900.01, OsR498G0408676900.01, OsR498G0613111800.01

MapMan bin: External stimuli response > light > UV-A/blue light > cryptochrome-mediated photoperception > cryptochrome photoreceptor (CRY)
Identifier: 26.1.2.1.1
Parent bin: External stimuli response > light > UV-A/blue light > cryptochrome-mediated photoperception
